Pathway: Phosphotransferase system (PTS) - Roseivivax sp. THAF197b
KEGG pathway rot02060
Organism: Roseivivax sp. THAF197b (Prokaryotes > Bacteria > Alphaproteobacteria > Roseivivax)
Genes are placed on KEGG's reference pathway by orthology. The organism may not use every step.
Class: Environmental Information Processing > Membrane transport

The phosphoenolpyruvate (PEP)-dependent phosphotransferase system (PTS) is a major mechanism used by bacteria for uptake of carbohydrates, particularly hexoses, hexitols, and disaccharides, where the source of energy is from PEP. The PTS consists of two general components, enzyme I (EI) and histidine phosphocarrier protein (HPr), and of membrane-bound sugar specific permeases (enzymes II). Each enzyme II (EII) complex consists of one or two hydrophobic integral membrane domains (domains C and D) and two hydrophilic domains (domains A and B). EII complexes may exist as distinct proteins or as a single multidomain protein. The PTS catalyzes the uptake of carbohydrates and their conversion into their respective phosphoesters during transport. There are four successive phosphoryl transfers in the PTS. Initial autophosphorylation of EI, using PEP as a substrate, is followed by transfer of the phosphoryl group from EI to HPr. EIIA catalyzes the self-phosphoryl transfer from HPr after which the phosphoryl group is transferred to histidine or cysteine residues of EIIB. The sugar is transported through the membrane-bound EIIC and is phosphorylated by the appropriate sugar-specific EIIB.

## Interactions and regulation (reference wiring, genes placed by orthology)
* Key: -> activation, -| inhibition, => induced expression, =| repressed expression, --- binding, -+- dissociation, ..> indirect effect, -/- lost interaction, ... state change.
* ptsO -> manX (phosphorylation)
* manX is linked to D-Mannose 6-phosphate (relation type not given)
* D-Mannose is linked to manX (relation type not given)
* Nitrogen is linked to ptsN (relation type not given)

## Genes
* ptsO (FIV09_15380): Phosphocarrier protein NPr [K02784]
* manX (FIV09_15385): PTS system mannose-specific EIIAB component [K02793; EC 2.7.1.191]
* ptsI (FIV09_05930): Phosphoenolpyruvate-protein phosphotransferase [K08484; EC 2.7.3.9]
* ptsN (FIV09_17015): Nitrogen regulatory protein [K02806; EC 2.7.1.-]
